A KEGG organism pathway
Organism: Mycobacteroides saopaulense (Prokaryotes > Bacteria > Actinomycetota > Mycobacteroides)
The steps and any description are KEGG's general ones. This genome's genes are matched to them by orthology.

Reactions:
- Chloroacetaldehyde => Chloroacetic acid. Chloroacetaldehyde + NAD+ + H2O <=> Chloroacetic acid + NADH + H+ (R05286, EC 1.2.1.3). Catalysed by aldehyde dehydrogenase (NAD+): MYCSP_05380, MYCSP_20905, MYCSP_21480.
- Chloroacetic acid => Glycolate. Chloroacetic acid + H2O <=> Glycolate + Hydrochloric acid (R05287, EC 3.8.1.2). Catalysed by 2-haloacid dehalogenase: MYCSP_12870.
- trans-3-Chloro-2-propene-1-ol => trans-3-Chloroallyl aldehyde. trans-3-Chloro-2-propene-1-ol + NAD+ <=> trans-3-Chloroallyl aldehyde + NADH + H+ (R05233, EC 1.1.1.1). Catalysed by S-(hydroxymethyl)glutathione dehydrogenase / alcohol dehydrogenase: MYCSP_21255; alcohol dehydrogenase, propanol-preferring: MYCSP_10165.
- trans-3-Chloroallyl aldehyde => trans-3-Chloroacrylic acid. trans-3-Chloroallyl aldehyde + H2O <=> trans-3-Chloroacrylic acid + 2 H+ (R05237, EC 1.2.1.3). Catalysed by aldehyde dehydrogenase (NAD+): MYCSP_05380, MYCSP_20905, MYCSP_21480.
- cis-3-Chloro-2-propene-1-ol => cis-3-Chloroallyl aldehyde. cis-3-Chloro-2-propene-1-ol + NAD+ <=> cis-3-Chloroallyl aldehyde + NADH + H+ (R05234, EC 1.1.1.1). Catalysed by S-(hydroxymethyl)glutathione dehydrogenase / alcohol dehydrogenase: MYCSP_21255; alcohol dehydrogenase, propanol-preferring: MYCSP_10165.
- cis-3-Chloroallyl aldehyde => cis-3-Chloroacrylic acid. cis-3-Chloroallyl aldehyde + H2O <=> cis-3-Chloroacrylic acid + 2 H+ (R05238, EC 1.2.1.3). Catalysed by aldehyde dehydrogenase (NAD+): MYCSP_05380, MYCSP_20905, MYCSP_21480.

The pathway described above: Chloroalkane and chloroalkene degradation - Mycobacteroides saopaulense
KEGG pathway msao00625
Class: Metabolism > Xenobiotics biodegradation and metabolism
